Organism: Mus musculus
Source: Rat Genome Database disease ontology annotations
Evidence codes: ISO sequence orthology

Genes annotated directly (1):
- Dicer1 (dicer 1, ribonuclease type III): ISO from CTD; ISO from OMIM; ISO from ClinVar PMID:16199547

Disease: Embryonal Rhabdomyosarcoma 2
Identifier: DOID:9008053
Synonyms: RMSE2
Parent terms: is a embryonal rhabdomyosarcoma
